A KEGG organism pathway
Organism: Lepidochelys kempii (Atlantic ridley) (Eukaryotes > Animals > Reptiles > Testudines)
Projected from a reference pathway through KEGG orthologs, so not all of it need apply to this organism.
Only part of this genome's gene assignments is listed here.

Interactions and regulation (reference wiring, genes placed by orthology):
GNAS activates ADCY1 group (ADCY1, ADCY2, ADCY3, ADCY4, ADCY5, ADCY6, ADCY7, ADCY8, ADCY9).
WNT2B group (WNT2B, WNT2, WNT4, WNT5B, WNT5A, WNT6, WNT7B, WNT7A, WNT10A, WNT10B, WNT11, WNT16, WNT1, 140897986 [WNT4], 140916947 [WNT11]) activates FZD2 group (FZD2, FZD3, FZD4, FZD5, FZD8, FZD6, FZD7, FZD1, FZD10, FZD9) by phosphorylation.
FZD2 group activates 140911645 [GNAQ] by phosphorylation.
140911645 [GNAQ] activates DVL1/DVL3 by phosphorylation.
DVL1/DVL3 inhibits GSK3B.
GSK3B inhibits CTNNB1 by phosphorylation.
CTNNB1 activates TCF7/TCF7L2/LEF1.
TCF7/TCF7L2/LEF1 induces expression of MITF.
140900691 [PKA]/140900709 [PKA] activates the complex of EP300/CREBBP + CREB1 group (CREB1, CREB3L2, CREB3L4, CREB3L3, CREB3, CREB3L1) by phosphorylation.
The complex of EP300/CREBBP + CREB1 group induces expression of MITF.
KITLG activates KIT.
KIT activates HRAS/KRAS/NRAS.
HRAS/KRAS/NRAS activates RAF1.
RAF1 activates MAP2K1/MAP2K2 by phosphorylation.
MAP2K1/MAP2K2 activates MAPK1/MAPK3 by phosphorylation.
MAPK1/MAPK3 activates MITF by phosphorylation.
MITF induces expression of TYR, TYRP1 and DCT.
GNAI3/GNAI1/GNAI2 activates PLCB4 group (PLCB4, PLCB1, PLCB2, PLCB3).
PLCB4 group is linked to CALML4 group (CALML4, CALML6, CALM3, CALM2, CALM1, 140907006 [CALM], 140914283 [CALM]) via Calcium cation.
PLCB4 group is linked to PRKCA/PRKCB/PRKCG via Diacylglycerol.
CALML4 group activates CAMK2B group (CAMK2B, CAMK2D, CAMK2G, CAMK2A).
PRKCA/PRKCB/PRKCG acts indirectly on 140900691 [PKA]/140900709 [PKA].
PRKCB activates TYR by phosphorylation.

Genes:
WNT2B (140901321): wingless-type MMTV integration site family, member 2 [K00182]
WNT2 (140906848): wingless-type MMTV integration site family, member 2 [K00182]
140897986: wingless-type MMTV integration site family, member 4 [K00408]
WNT4 (140900002): wingless-type MMTV integration site family, member 4 [K00408]
WNT5B (140901453): wingless-type MMTV integration site family, member 5 [K00444]
WNT5A (140914213): wingless-type MMTV integration site family, member 5 [K00444]
WNT6 (140895245): wingless-type MMTV integration site family, member 6 [K00445]
TYR (140900492): tyrosinase [K00505; EC 1.14.18.1]
TYRP1 (140912102): tyrosinase-related protein 1 [K00506; EC 1.14.18.-]
WNT7B (140899815): wingless-type MMTV integration site family, member 7 [K00572]
WNT7A (140915274): wingless-type MMTV integration site family, member 7 [K00572]
WNT10A (140895375): wingless-type MMTV integration site family, member 10 [K01357]
WNT10B (140900772): wingless-type MMTV integration site family, member 10 [K01357]
WNT11 (140908009): wingless-type MMTV integration site family, member 11 [K01384]
140916947: wingless-type MMTV integration site family, member 11 [K01384]
WNT16 (140905254): wingless-type MMTV integration site family, member 16 [K01558]
DCT (140904891): dopachrome tautomerase [K01827; EC 5.3.3.12]
CTNNB1 (140907356): catenin beta 1 [K02105]
CALML4 (140895127): calmodulin [K02183]
CALML6 (140900102): calmodulin [K02183]
CALM3 (140901896): calmodulin [K02183]
140907006: calmodulin [K02183]
CALM2 (140909570): calmodulin [K02183]
CALM1 (140913298): calmodulin [K02183]
140914283: calmodulin [K02183]
FZD2 (140903861): frizzled 2 [K02235]
FZD3 (140908466): frizzled 3 [K02329]
DVL1 (140900216): segment polarity protein dishevelled [K02353]
DVL3 (140917100): segment polarity protein dishevelled [K02353]
FZD4 (140908801): frizzled 4 [K02354]
FZD5 (140895854): frizzled 5/8 [K02375]
FZD8 (140907756): frizzled 5/8 [K02375]
FZD6 (140906441): frizzled 6 [K02376]
FZD7 (140895813): frizzled 1/7 [K02432]
FZD1 (140907634): frizzled 1/7 [K02432]
TCF7 (140915619): transcription factor 7 [K02620]
PRKCA (140898017): classical protein kinase C alpha type [K02677; EC 2.7.11.13]
HRAS (140912550): GTPase HRas [K02833]
FZD10 (140898709): frizzled 9/10 [K02842]
FZD9 (140899700): frizzled 9/10 [K02842]
GSK3B (140897093): glycogen synthase kinase 3 beta [K03083; EC 2.7.11.26]
WNT1 (140900679): wingless-type MMTV integration site family, member 1 [K03209]
140900691: cAMP-dependent protein kinase catalytic subunit alpha-like [K04345; EC 2.7.11.11]
140900709: cAMP-dependent protein kinase catalytic subunit alpha [K04345; EC 2.7.11.11]
RAF1 (140914447): RAF proto-oncogene serine/threonine-protein kinase [K04366; EC 2.7.11.1]
MAP2K1 (140895107): mitogen-activated protein kinase kinase 1 [K04368; EC 2.7.12.2]
MAP2K2 (140903397): mitogen-activated protein kinase kinase 2 [K04369; EC 2.7.12.2]
MAPK1 (140898836): mitogen-activated protein kinase 1/3 [K04371; EC 2.7.11.24]
MAPK3 (140912264): mitogen-activated protein kinase 1/3 [K04371; EC 2.7.11.24]
TCF7L2 (140915029): transcription factor 7-like 2 [K04491]
LEF1 (140910295): lymphoid enhancer-binding factor 1 [K04492]
EP300 (140904754): E1A/CREB-binding protein [K04498; EC 2.3.1.48]
CREBBP (140918421): E1A/CREB-binding protein [K04498; EC 2.3.1.48]
CAMK2B (140903701): calcium/calmodulin-dependent protein kinase (CaM kinase) II [K04515; EC 2.7.11.17]
CAMK2D (140910318): calcium/calmodulin-dependent protein kinase (CaM kinase) II [K04515; EC 2.7.11.17]
CAMK2G (140914610): calcium/calmodulin-dependent protein kinase (CaM kinase) II [K04515; EC 2.7.11.17]
CAMK2A (140915558): calcium/calmodulin-dependent protein kinase (CaM kinase) II [K04515; EC 2.7.11.17]
GNAI3 (140901438): guanine nucleotide-binding protein G(i) subunit alpha [K04630]
GNAI1 (140905381): guanine nucleotide-binding protein G(i) subunit alpha [K04630]
GNAI2 (140914554): guanine nucleotide-binding protein G(i) subunit alpha [K04630]
GNAS (140896985): guanine nucleotide-binding protein G(s) subunit alpha [K04632]
140911645: guanine nucleotide-binding protein G(q) subunit alpha [K04634]
KIT (140910619): proto-oncogene tyrosine-protein kinase Kit [K05091; EC 2.7.10.1]
POMC (140908097): proopiomelanocortin [K05228]
KITLG (140905048): KIT ligand [K05461]
PLCB4 (140909702): phosphatidylinositol phospholipase C, beta [K05858; EC 3.1.4.11]
PLCB1 (140909704): phosphatidylinositol phospholipase C, beta [K05858; EC 3.1.4.11]
PLCB2 (140913090): phosphatidylinositol phospholipase C, beta [K05858; EC 3.1.4.11]
PLCB3 (140914291): phosphatidylinositol phospholipase C, beta [K05858; EC 3.1.4.11]
CREB1 (140895849): cyclic AMP-responsive element-binding protein 1 [K05870]
KRAS (140900502): GTPase KRas [K07827]
NRAS (140901405): GTPase NRas [K07828]
ADCY1 (140907253): adenylate cyclase 1 [K08041; EC 4.6.1.1]
ADCY2 (140907131): adenylate cyclase 2 [K08042; EC 4.6.1.1]
ADCY3 (140908457): adenylate cyclase 3 [K08043; EC 4.6.1.1]
ADCY4 (140896648): adenylate cyclase 4 [K08044; EC 4.6.1.1]
ADCY5 (140895448): adenylate cyclase 5 [K08045; EC 4.6.1.1]
ADCY6 (140900682): adenylate cyclase 6 [K08046; EC 4.6.1.1]
ADCY7 (140896225): adenylate cyclase 7 [K08047; EC 4.6.1.1]
ADCY8 (140906353): adenylate cyclase 8 [K08048; EC 4.6.1.1]
ADCY9 (140918424): adenylate cyclase 9 [K08049; EC 4.6.1.1]
CREB3L2 (140902263): cyclic AMP-responsive element-binding protein 3 [K09048]
CREB3L4 (140902416): cyclic AMP-responsive element-binding protein 3 [K09048]
CREB3L3 (140903178): cyclic AMP-responsive element-binding protein 3 [K09048]
CREB3 (140911045): cyclic AMP-responsive element-binding protein 3 [K09048]
CREB3L1 (140912896): cyclic AMP-responsive element-binding protein 3 [K09048]
MITF (140914076): microphthalmia-associated transcription factor [K09455]
EDN1 (140906994): endothelin-1 [K16366]
PRKCB (140918052): classical protein kinase C beta type [K19662; EC 2.7.11.13]
PRKCG (140902188): classical protein kinase C gamma type [K19663; EC 2.7.11.13]

The pathway described above: Melanogenesis - Lepidochelys kempii (Atlantic ridley)
KEGG pathway lkp04916
Class: Organismal Systems > Endocrine system
